RNA processing > RNA 3'-end processing > mRNA polyadenylation > Cleavage Stimulatory Factor (CstF) complex
Schrenkiella parvula, MapMan bin assignment (PLAZA 5.0)

Identifier: 16.3.1.3
Parent bin: RNA processing > RNA 3'-end processing > mRNA polyadenylation
Child terms with annotated genes: RNA processing > RNA 3'-end processing > mRNA polyadenylation > Cleavage Stimulatory Factor (CstF) complex > component CstF77/Rna14 (1); RNA processing > RNA 3'-end processing > mRNA polyadenylation > Cleavage Stimulatory Factor (CstF) complex > component CstF64/Rna15 (2); RNA processing > RNA 3'-end processing > mRNA polyadenylation > Cleavage Stimulatory Factor (CstF) complex > component CstF50 (1); RNA processing > RNA 3'-end processing > mRNA polyadenylation > Cleavage Stimulatory Factor (CstF) complex > component ESP1 (1)

RNA processing > RNA 3'-end processing > mRNA polyadenylation > Cleavage Stimulatory Factor (CstF) complex > component CstF77/Rna14 (1):
Sp1g15840

RNA processing > RNA 3'-end processing > mRNA polyadenylation > Cleavage Stimulatory Factor (CstF) complex > component CstF64/Rna15 (2):
- SpUn0020_0140
- Sp5g26830

RNA processing > RNA 3'-end processing > mRNA polyadenylation > Cleavage Stimulatory Factor (CstF) complex > component CstF50 (1):
Sp2g24250

RNA processing > RNA 3'-end processing > mRNA polyadenylation > Cleavage Stimulatory Factor (CstF) complex > component ESP1 (1):
Sp5g29040
